Phospholipid biosynthesis in Geodermatophilus obscurus DSM 43160

Genome GCF_000025345.1 (Actinomycetota); 6 of 8 orthologous groups present.

- PlsC, 1-acyl-sn-glycerol-3-phosphate acyltransferase (COG0204; EC 2.3.1.51): GOBS_RS02800 (WP_012946781.1, 219 aa), GOBS_RS12190 (WP_012948597.1, 367 aa), GOBS_RS13190 (WP_012948766.1, 286 aa), GOBS_RS16285 (WP_012949358.1, 254 aa), GOBS_RS19750 (WP_012950038.1, 271 aa), GOBS_RS22465 (WP_012950560.1, 302 aa), GOBS_RS25755 (WP_012950151.1, 241 aa)
  a 1-acyl-sn-glycero-3-phosphate + an acyl-CoA = a 1,2-diacyl-sn-glycero-3-phosphate + CoA
- CdsA, CDP-diglyceride synthetase (COG0575; EC 2.7.7.41): GOBS_RS19445 (WP_012949979.1, 348 aa)
  a 1,2-diacyl-sn-glycero-3-phosphate + CTP + H(+) = a CDP-1,2-diacyl-sn-glycerol + diphosphate
- Cls, Phosphatidylserine/phosphatidylglycerophosphate/cardiolipin synthase (COG1502; EC 2.7.8.8): GOBS_RS00370 (WP_012946324.1, 504 aa), GOBS_RS02525 (WP_049788125.1, 530 aa)
  a CDP-1,2-diacyl-sn-glycerol + L-serine = a 1,2-diacyl-sn-glycero-3-phospho-L-serine + CMP + H(+)
- Psd, Phosphatidylserine decarboxylase (COG0688; EC 4.1.1.65): GOBS_RS20425 (WP_012950166.1, 229 aa)
  a 1,2-diacyl-sn-glycero-3-phospho-L-serine + H(+) = a 1,2-diacyl-sn-glycero-3-phosphoethanolamine + CO2
- PgsA, Phosphatidylglycerophosphate synthase (COG0558; EC 2.7.8.5): GOBS_RS13345 (WP_012948797.1, 223 aa), GOBS_RS15575 (WP_012949222.1, 218 aa), GOBS_RS16150 (WP_012949330.1, 218 aa), GOBS_RS19185 (WP_012949931.1, 220 aa)
  a CDP-1,2-diacyl-sn-glycerol + sn-glycerol 3-phosphate = a 1,2-diacyl-sn-glycero-3-phospho-(1'-sn-glycero-3'-phosphate) + CMP + H(+)
- PgpB, Membrane-associated phospholipid phosphatase (COG0671; EC 3.1.3.27): GOBS_RS02240 (WP_012946673.1, 205 aa), GOBS_RS17155 (WP_012949529.1, 225 aa)
  a 1,2-diacyl-sn-glycero-3-phospho-(1'-sn-glycero-3'-phosphate) + H2O = a 1,2-diacyl-sn-glycero-3-phospho-(1'-sn-glycerol) + phosphate
Not found in this genome: PlsB (COG2937), PgpA (COG1267)
